L-isoleucine biosynthesis in Dothidotthia symphoricarpi CBS 119687

Class: Amino-acid biosynthesis. Proteins placed by automatic annotation (unreviewed entries).

Sub-pathway: 2-oxobutanoate from L-threonine
Step 1 of 1: threonine ammonia-lyase (EC 4.3.1.19). Genes: P153DRAFT_334416 (A0A6A6AM36)
  L-threonine = 2-oxobutanoate + NH4(+) [RHEA:22108]

Sub-pathway: L-isoleucine from 2-oxobutanoate
Step 1 of 4: acetolactate synthase (EC 2.2.1.6). Genes: P153DRAFT_373050 (A0A6A6ANR9)
  2 pyruvate + H(+) = (2S)-2-acetolactate + CO2 [RHEA:25249]
Step 2 of 4: ketol-acid reductoisomerase (NADP(+)) (EC 1.1.1.86); ketol-acid reductoisomerase [NAD(P)(+)] (EC 1.1.1.383). Genes: P153DRAFT_384872 (A0A6A6AH87)
  (2R)-2,3-dihydroxy-3-methylbutanoate + NADP(+) = (2S)-2-acetolactate + NADPH + H(+) [RHEA:22068]
  (2R,3R)-2,3-dihydroxy-3-methylpentanoate + NADP(+) = (S)-2-ethyl-2-hydroxy-3-oxobutanoate + NADPH + H(+) [RHEA:13493]
Step 3 of 4: dihydroxy-acid dehydratase (EC 4.2.1.9). Genes: P153DRAFT_401022 (A0A6A5ZYM4), P153DRAFT_399539 (A0A6A6A4H7)
  (2R,3R)-2,3-dihydroxy-3-methylpentanoate = (S)-3-methyl-2-oxopentanoate + H2O [RHEA:27694]
  (2R)-2,3-dihydroxy-3-methylbutanoate = 3-methyl-2-oxobutanoate + H2O [RHEA:24809]

Not placed at a step:
Other members. Genes: P153DRAFT_368608 (A0A6A6A8Z2)
